One subsystem of EMBL GEMs Agarivorans gilvus WH0801, a genome-scale metabolic model of Agarivorans gilvus WH0801: 77 reactions and 86 genes.
The model file names no subsystems; reactions are grouped by the subsystem or pathway that their identifiers have in BiGG, VMH, KEGG or MetaCyc, so a group may be only a fragment of its pathway.

1. N-Acetyl-D-glucosamine transport via PEP:Pyr PTS
   Phosphoenolpyruvate [cytosol] + N-Acetyl-D-glucosamine [extracellular space] -> N-Acetyl-D-glucosamine 6-phosphate [cytosol] + Pyruvate [cytosol]
   Genes: WP_055734699.1 and WP_055734700.1 and WP_055734701.1 and WP_055734901.1

2. Adenosine transport in via proton symport
   Adenosine [extracellular space] + H+ [extracellular space] -> Adenosine [cytosol] + H+ [cytosol]
   Genes: WP_055734303.1

3. L-alanine transport via ABC system
   ATP [cytosol] + H2O [cytosol] + L-Alanine [extracellular space] -> ADP [cytosol] + L-Alanine [cytosol] + H+ [cytosol] + Phosphate [cytosol]
   Genes: WP_055733836.1 and WP_055733837.1 and WP_055733838.1 and WP_055733839.1 and WP_055733840.1

4. L-arabinose transport via proton symport
   L-Arabinose [extracellular space] + H+ [extracellular space] <-> L-Arabinose [cytosol] + H+ [cytosol]
   Genes: WP_055731749.1 or WP_055733247.1

5. L aspartate reversible transport via proton symport
   L-Aspartate [extracellular space] + H+ [extracellular space] <-> L-Aspartate [cytosol] + H+ [cytosol]
   Genes: WP_055732456.1

6. Cadminum transport out via antiport
   Cadmium [cytosol] + H+ [extracellular space] + Potassium [extracellular space] -> H+ [cytosol] + Potassium [cytosol] + Cadmium [extracellular space]

7. Choline sulfate transport in via ABC system
   ATP [cytosol] + H2O [cytosol] + Choline sulfate [extracellular space] -> ADP [cytosol] + H+ [cytosol] + Phosphate [cytosol] + Choline sulfate [cytosol]

8. Citrate transport in via Mn complex
   Citrate [extracellular space] + H+ [extracellular space] + Mn2+ [extracellular space] -> Citrate [cytosol] + H+ [cytosol] + Mn2+ [cytosol]

9. Citrate transport in via Ni complex
   Citrate [extracellular space] + H+ [extracellular space] + Nickel [extracellular space] -> Citrate [cytosol] + H+ [cytosol] + Nickel [cytosol]

10. Citrate transport in via Co complex
   Citrate [extracellular space] + Co2+ [extracellular space] + H+ [extracellular space] -> Citrate [cytosol] + Co2+ [cytosol] + H+ [cytosol]

11. Cytidine transport in via proton symport
   Cytidine [extracellular space] + H+ [extracellular space] -> Cytidine [cytosol] + H+ [cytosol]
   Genes: WP_055734303.1

12. D-alanine transport via proton symport
   D-Alanine [extracellular space] + H+ [extracellular space] <-> D-Alanine [cytosol] + H+ [cytosol]
   Genes: WP_055732738.1 or WP_055734880.1

13. Dextrin transport in via proton symport
   H+ [extracellular space] + Dextrin [extracellular space] -> H+ [cytosol] + Dextrin [cytosol]

14. D-serine transport via proton symport
   H+ [extracellular space] + D-Serine [extracellular space] <-> H+ [cytosol] + D-Serine [cytosol]
   Genes: WP_055734880.1

15. 1-deoxy-d-xyluose transport
   1-deoxy-D-xylulose [extracellular space] <-> 1-deoxy-D-xylulose [periplasm]
   Genes: WP_055731417.1 or WP_055732503.1 or WP_055733125.1

16. Iron (II) transport via ABC system
   ATP [cytosol] + H2O [cytosol] + Fe2+ [extracellular space] -> ADP [cytosol] + Fe2+ [cytosol] + H+ [cytosol] + Phosphate [cytosol]
   Genes: WP_055731889.1 or WP_055733821.1

17. D-fructose transport via PEP:Pyr PTS
   Phosphoenolpyruvate [cytosol] + D-Fructose [extracellular space] -> D-Fructose 1-phosphate [cytosol] + Pyruvate [cytosol]
   Genes: WP_055732834.1 or (WP_055731440.1 and WP_055731563.1) or (WP_055731440.1 and WP_055731442.1 and WP_055734700.1 and WP_055734701.1)

18. D galactose transport in via proton symport
   D-Galactose [extracellular space] + H+ [extracellular space] -> D-Galactose [cytosol] + H+ [cytosol]
   Genes: WP_055733247.1

19. D-glucose transport via PEP:Pyr PTS
   Phosphoenolpyruvate [cytosol] + D-Glucose [extracellular space] -> D-Glucose 6-phosphate [cytosol] + Pyruvate [cytosol]
   Genes: WP_055734699.1 and WP_055734700.1 and WP_055734701.1 and WP_055734901.1

20. L-glutamate transport via ABC system, EC 3.6.3.21
   ATP [cytosol] + H2O [cytosol] + L-Glutamate [extracellular space] -> ADP [cytosol] + L-Glutamate [cytosol] + H+ [cytosol] + Phosphate [cytosol]
   Genes: WP_055734715.1 and WP_055735105.1

21. L glutamate transport via proton symport  reversible
   L-Glutamate [extracellular space] + H+ [extracellular space] <-> L-Glutamate [cytosol] + H+ [cytosol]
   Genes: WP_055732456.1

22. Glucan transport via ATP transporter
   ATP [cytosol] + H2O [cytosol] + Beta-1,3/1,4-glucan (Barley, n=6, Glc beta1->3,4 Glc) [extracellular space] -> ADP [cytosol] + H+ [cytosol] + Phosphate [cytosol] + Beta-1,3/1,4-glucan (Barley, n=6, Glc beta1->3,4 Glc) [cytosol]

23. Glucan transport via ATP transporter
   ATP [cytosol] + H2O [cytosol] + Beta-1,3/1,4-glucan (Barley, n=4, Glc beta1->3,4 Glc) [extracellular space] -> ADP [cytosol] + H+ [cytosol] + Phosphate [cytosol] + Beta-1,3/1,4-glucan (Barley, n=4, Glc beta1->3,4 Glc) [cytosol]

24. Na+/glutamate symport
   L-Glutamate [extracellular space] + Sodium [extracellular space] -> L-Glutamate [cytosol] + Sodium [cytosol]
   Genes: WP_055732456.1 or WP_055733825.1

25. Glycine transport via ABC system
   ATP [cytosol] + H2O [cytosol] + Glycine [periplasm] -> ADP [cytosol] + Glycine [cytosol] + H+ [cytosol] + Phosphate [cytosol]
   Genes: WP_055731646.1 and WP_055731647.1 and WP_055731648.1 and WP_055731649.1

26. Glycine betaine transport via proton symport, reversible
   Glycine betaine [extracellular space] + H+ [extracellular space] <-> Glycine betaine [cytosol] + H+ [cytosol]

27. Hexadecanoate transport via proton symport
   H+ [extracellular space] + Hexadecanoate (n-C16:0) [extracellular space] -> H+ [cytosol] + Hexadecanoate (n-C16:0) [cytosol]
   Genes: WP_055732063.1

28. Hexadecanoate transport via proton symport
   H+ [periplasm] + Hexadecanoate (n-C16:0) [periplasm] -> H+ [cytosol] + Hexadecanoate (n-C16:0) [cytosol]
   Genes: WP_055732063.1

29. Mercury transport
   Hg2+ [extracellular space] <-> Hg2+ [cytosol]

30. Hydroquinone transport inout via proton symport
   H+ [extracellular space] + Hydroquinone [extracellular space] <-> H+ [cytosol] + Hydroquinone [cytosol]

31. L-isoleucine transport via ABC system
   ATP [cytosol] + H2O [cytosol] + L-Isoleucine [extracellular space] -> ADP [cytosol] + H+ [cytosol] + L-Isoleucine [cytosol] + Phosphate [cytosol]
   Genes: WP_055733836.1 and WP_055733837.1 and WP_055733838.1 and WP_055733839.1 and WP_055733840.1

32. L isoleucine reversible transport via proton symport
   H+ [extracellular space] + L-Isoleucine [extracellular space] <-> H+ [cytosol] + L-Isoleucine [cytosol]
   Genes: WP_083481678.1

33. Potassium transport via uniport (facilitated diffusion)
   Potassium [extracellular space] -> Potassium [cytosol]
   Genes: WP_055734628.1

34. Lactose transport via PEP:Pyr PTS
   Phosphoenolpyruvate [cytosol] + Lactose [extracellular space] -> Pyruvate [cytosol] + Lactose-6-phosphate [cytosol]

35. L-leucine transport via ABC system
   ATP [cytosol] + H2O [cytosol] + L-Leucine [extracellular space] -> ADP [cytosol] + H+ [cytosol] + L-Leucine [cytosol] + Phosphate [cytosol]
   Genes: WP_055733836.1 and WP_055733837.1 and WP_055733838.1 and WP_055733839.1 and WP_055733840.1

36. L leucine reversible transport via proton symport
   H+ [extracellular space] + L-Leucine [extracellular space] <-> H+ [cytosol] + L-Leucine [cytosol]
   Genes: WP_083481678.1

37. L-leucine transport in via sodium symport
   L-Leucine [periplasm] + Sodium [periplasm] <-> L-Leucine [cytosol] + Sodium [cytosol]
   Genes: WP_083481678.1

38. Laminoribiose transport via ABC-transporter
   ATP [cytosol] + H2O [cytosol] + Laminaribiose [extracellular space] -> ADP [cytosol] + H+ [cytosol] + Phosphate [cytosol] + Laminaribiose [cytosol]

39. L lysine transport out via proton antiport reversible
   L-Lysine [cytosol] + H+ [extracellular space] -> H+ [cytosol] + L-Lysine [extracellular space]
   Genes: WP_055731360.1

40. Malate HNa lactate antiporter
   L-Lactate [cytosol] + Sodium [cytosol] + 2 H+ [extracellular space] + L-Malate [extracellular space] -> 2 H+ [cytosol] + L-Malate [cytosol] + L-Lactate [extracellular space] + Sodium [extracellular space]
   Genes: WP_055732066.1

41. Maltose transport via ABC system, EC 3.6.3.19
   ATP [cytosol] + H2O [cytosol] + Maltose [extracellular space] -> ADP [cytosol] + H+ [cytosol] + Maltose [cytosol] + Phosphate [cytosol]
   Genes: WP_055731985.1 and WP_055731986.1 and WP_055731987.1 and WP_055734340.1 and WP_055734343.1

42. Maltohexaose transport via ABC system
   ATP [cytosol] + H2O [cytosol] + Maltohexaose [extracellular space] -> ADP [cytosol] + H+ [cytosol] + Maltohexaose [cytosol] + Phosphate [cytosol]
   Genes: WP_055731985.1 and WP_055731986.1 and WP_055731987.1 and WP_055734340.1 and WP_055734343.1

43. Maltotriose transport via ABC system, EC 3.6.3
   ATP [cytosol] + H2O [cytosol] + Maltotriose [extracellular space] -> ADP [cytosol] + H+ [cytosol] + Maltotriose [cytosol] + Phosphate [cytosol]
   Genes: WP_055731985.1 and WP_055731986.1 and WP_055731987.1 and WP_055734340.1 and WP_055734343.1

44. D-mannose transport via PEP:Pyr PTS
   Phosphoenolpyruvate [cytosol] + D-Mannose [extracellular space] -> D-Mannose 6-phosphate [cytosol] + Pyruvate [cytosol]
   Genes: WP_055731561.1

45. Mannotetraose transport via ABC transporter
   ATP [cytosol] + H2O [cytosol] + Mannotetraose [extracellular space] -> ADP [cytosol] + H+ [cytosol] + Phosphate [cytosol] + Mannotetraose [cytosol]

46. Magnesium transport in/out via permease (no H+)
   Magnesium [extracellular space] -> Magnesium [cytosol]
   Genes: WP_055732836.1 or WP_055733753.1 or WP_055733908.1

47. Mannitol transport via PEP:Pyr PTS
   Phosphoenolpyruvate [cytosol] + D-Mannitol [extracellular space] -> D-Mannitol 1-phosphate [cytosol] + Pyruvate [cytosol]
   Genes: WP_055731562.1 and WP_055734700.1 and WP_055734701.1

48. NADH: quinone oxidoreductas, NQR-type
   4 H+ [cytosol] + Sodium [cytosol] + NADH [cytosol] + Ubiquinone-8 [cytosol] -> NAD+ [cytosol] + Ubiquinol-8 [cytosol] + 3 H+ [periplasm] + Sodium [periplasm]
   Genes: WP_055732514.1 and WP_055732515.1 and WP_055732516.1 and WP_055732517.1 and WP_055732518.1 and WP_055732519.1

49. Sodium proton antiporter (H:NA is 2)
   Sodium [cytosol] + 2 H+ [extracellular space] -> 2 H+ [cytosol] + Sodium [extracellular space]
   Genes: WP_055734410.1 or WP_055734944.1

50. Ammonia ireversible transport (periplasm)
   H+ [periplasm] + Ammonium [periplasm] -> H+ [cytosol] + Ammonium [cytosol]
   Genes: WP_055731401.1 or WP_055732773.1

51. Nitrate transport in via nitrite antiport
   Nitrite [cytosol] + Nitrate [extracellular space] -> Nitrate [cytosol] + Nitrite [extracellular space]
   Genes: WP_055733013.1

52. Octadecanoate transport via proton symport
   H+ [extracellular space] + Octadecanoate (n-C18:0) [extracellular space] -> H+ [cytosol] + Octadecanoate (n-C18:0) [cytosol]
   Genes: WP_055732063.1

53. Octadecanoate transport via proton symport
   H+ [periplasm] + Octadecanoate (n-C18:0) [periplasm] -> H+ [cytosol] + Octadecanoate (n-C18:0) [cytosol]
   Genes: WP_055732175.1

54. Octadecenoate transport via proton symport
   H+ [periplasm] + Octadecenoate (n-C18:1) [periplasm] -> H+ [cytosol] + Octadecenoate (n-C18:1) [cytosol]
   Genes: WP_055732175.1

55. Putrescine transport via ABC system, EC 3.6.3.31
   ATP [cytosol] + H2O [cytosol] + Putrescine [extracellular space] -> ADP [cytosol] + H+ [cytosol] + Phosphate [cytosol] + Putrescine [cytosol]
   Genes: WP_055733763.1 and WP_055733764.1 and WP_055733765.1 and WP_055733789.1

56. Agmatine/putrescine antiporter (periplasm)
   Putrescine [cytosol] + Agmatine [periplasm] <-> Agmatine [cytosol] + Putrescine [periplasm]
   Genes: WP_055734538.1

57. Raffinose transport in via proton symport
   H+ [extracellular space] + Raffinose [extracellular space] -> H+ [cytosol] + Raffinose [cytosol]

58. Ferredoxin:NAD oxidoreductase ( 2 protons traslocation)
   3 H+ [cytosol] + NAD+ [cytosol] + Ferredoxin (reduced form 4:2) [cytosol] -> NADH [cytosol] + 2 H+ [extracellular space] + Ferredoxin (oxidized form 4:2) [cytosol]
   Genes: WP_055731615.1 and WP_055731616.1 and WP_055731617.1 and WP_055731703.1 and WP_083481471.1 and WP_083481472.1

59. Sulfate transport in via proton symport
   H+ [extracellular space] + Sulfate [extracellular space] -> H+ [cytosol] + Sulfate [cytosol]
   Genes: WP_055733171.1

60. Sulfur diffusion
   Sulfur [extracellular space] <-> Sulfur [cytosol]
   Genes: none (spontaneous)

61. Sucrose transport via PEP:Pyr PTS
   Phosphoenolpyruvate [cytosol] + Sucrose [extracellular space] -> Pyruvate [cytosol] + Sucrose 6-phosphate [cytosol]

62. Thiamine transport via ABC system
   ATP [cytosol] + H2O [cytosol] + Thiamin [extracellular space] -> ADP [cytosol] + H+ [cytosol] + Phosphate [cytosol] + Thiamin [cytosol]
   Genes: WP_055734611.1 and WP_055734612.1 and WP_055734613.1

63. Thymidine transport in via proton symport
   H+ [extracellular space] + Thymidine [extracellular space] -> H+ [cytosol] + Thymidine [cytosol]
   Genes: WP_055734303.1

64. L threonine reversible transport via proton symport
   H+ [extracellular space] + L-Threonine [extracellular space] <-> H+ [cytosol] + L-Threonine [cytosol]
   Genes: WP_055734976.1

65. Tetradecanoate transport via proton symport
   H+ [extracellular space] + Tetradecanoate (n-C14:0) [extracellular space] -> H+ [cytosol] + Tetradecanoate (n-C14:0) [cytosol]
   Genes: WP_055732063.1

66. Uracil transport in via proton symport
   H+ [extracellular space] + Uracil [extracellular space] -> H+ [cytosol] + Uracil [cytosol]
   Genes: WP_055734623.1

67. L-valine transport via ABC system
   ATP [cytosol] + H2O [cytosol] + L-Valine [extracellular space] -> ADP [cytosol] + H+ [cytosol] + Phosphate [cytosol] + L-Valine [cytosol]
   Genes: WP_055733836.1 and WP_055733837.1 and WP_055733838.1 and WP_055733839.1 and WP_055733840.1

68. L valine reversible transport via proton symport
   H+ [extracellular space] + L-Valine [extracellular space] <-> H+ [cytosol] + L-Valine [cytosol]
   Genes: WP_083481678.1

69. Xanthine transport in via proton symport
   H+ [extracellular space] + Xanthine [extracellular space] -> H+ [cytosol] + Xanthine [cytosol]
   Genes: WP_055731335.1

70. Xylotriose ABC transport
   ATP [cytosol] + H2O [cytosol] + Xylotriose [extracellular space] -> ADP [cytosol] + H+ [cytosol] + Phosphate [cytosol] + Xylotriose [cytosol]

71. D-xylose transport via ABC system
   ATP [cytosol] + H2O [cytosol] + D-Xylose [extracellular space] -> ADP [cytosol] + H+ [cytosol] + Phosphate [cytosol] + D-Xylose [cytosol]
   Genes: WP_055733728.1 and WP_055733729.1 and WP_055733730.1

72. Xylobiose ABC transport
   ATP [cytosol] + H2O [cytosol] + Xylobiose [extracellular space] -> ADP [cytosol] + H+ [cytosol] + Phosphate [cytosol] + Xylobiose [cytosol]

73. D-xylose transport in via proton symport
   H+ [extracellular space] + D-Xylose [extracellular space] -> H+ [cytosol] + D-Xylose [cytosol]
   Genes: WP_055733247.1

74. Formate transport in via proton symport
   Formate [extracellular space] + H+ [extracellular space] -> Formate [cytosol] + H+ [cytosol]
   Genes: WP_055731583.1 or WP_055733350.1 or WP_055734492.1

75. Formate transport via diffusion
   Formate [cytosol] -> Formate [extracellular space]
   Genes: WP_055731583.1

76. D-ribose transport via ABC system, EC 3.6.3.17
   ATP [cytosol] + H2O [cytosol] + D-Ribose [extracellular space] -> ADP [cytosol] + H+ [cytosol] + Phosphate [cytosol] + D-Ribose [cytosol]
   Genes: WP_055731356.1 and WP_055731357.1 and WP_055731358.1 and WP_055731359.1

77. D ribose transport out via ABC system
   ATP [cytosol] + H2O [cytosol] + D-Ribose [cytosol] -> ADP [cytosol] + H+ [cytosol] + Phosphate [cytosol] + D-Ribose [extracellular space]

Subsystem: Transport